Organism: Micromonospora eburnea. Proteins placed by automatic annotation (unreviewed entries).

Member: tRNA (guanine(46)-N(7))-methyltransferase (EC 2.1.1.33). Genes: trmB (GA0070604_1803, A0A1C6U4D3)
  guanosine(46) in tRNA + S-adenosyl-L-methionine = N(7)-methylguanosine(46) in tRNA + S-adenosyl-L-homocysteine [RHEA:42708]

Pathway: N(7)-methylguanine-tRNA biosynthesis (trna modification) in Micromonospora eburnea.
